One subsystem of Gut microbiome atlas model msp_0160, a genome-scale metabolic model of [Faecalitalea] sp. UBA637 (metagenomic species pangenome msp_0160): 13 reactions.
The model file names no subsystems; reactions are grouped by the subsystem or pathway that their identifiers have in BiGG, VMH, KEGG or MetaCyc, so a group may be only a fragment of its pathway.

reaction | equation | compartment | EC | gene rule | PMID
2,5-dioxopentanoate:NADP+ 5-oxidoreductase | H2O + NADP + 2,5-Dioxopentanoate => NADPH + 2-Oxoglutarate + 2 H+ | cytosol | 1.2.1.26 | - | -
D-xylose:NADP+ 1-oxidoreductase | NADP + Xylose <=> NADPH + H+ + D-Xylonolactone | cytosol | 1.1.1.179 | - | -
D-Glucuronate ketol-isomerase | Glucuronate <=> D-Fructuronate | cytosol | 5.3.1.12 | - | -
D-Mannonate:NAD+ 5-oxidoreductase | NAD + D-Mannonate <=> NADH + H+ + D-Fructuronate | cytosol | 1.1.1.57 | - | -
ATP:D-ribulose 5-phosphotransferase | ATP + D-Ribulose => ADP + D-Ribulose5-phosphate | cytosol | 2.7.1.16, 2.7.1.47 | - | -
D-Altronate hydro-lyase | D-Altronate => H2O + 2-keto-3-deoxygluconate | cytosol | 4.2.1.7 | - | -
2-Dehydro-3-deoxy-D-gluconate:NAD+ 5-oxidoreductase | NADH + H+ + 2,5-Diketo-3-deoxy-D-gluconate => NAD + 2-keto-3-deoxygluconate | cytosol | 1.1.1.125, 1.1.1.127 | - | -
ATP:D-xylulose 5-phosphotransferase | ATP + D-Lyxulose => ADP + D-Xylulose5-phosphate | cytosol | 2.7.1.17 | - | -
L-ribulose-5-phosphate 4-epimerase | L-ribulose-5-phosphate <=> D-Xylulose5-phosphate | cytosol | 5.1.3.4 | - | -
D-Galacturonate ketol-isomerase | D-Galacturonate <=> D-Tagaturonate | cytosol | 5.3.1.12 | - | -
D-Altronate:NAD+ 3-oxidoreductase | NAD + D-Altronate <=> NADH + H+ + D-Tagaturonate | cytosol | 1.1.1.58 | - | -
ATP:L-ribulose 5-phosphotransferase | ATP + L-Ribulose => ADP + L-ribulose-5-phosphate | cytosol | 2.7.1.16 | - | -
D-mannonate hydro-lyase | D-Mannonate => H2O + 2-keto-3-deoxygluconate | cytosol | 4.2.1.8 | - | -

Subsystem: Pentose and glucuronate interconversions